# Biosynthesis of siderophore group nonribosomal peptides - Burkholderia thailandensis E254
KEGG pathway bthe01053
Organism: Burkholderia thailandensis E254 (Prokaryotes > Bacteria > Betaproteobacteria > Burkholderia)
The steps and any description are KEGG's general ones. This genome's genes are matched to them by orthology.
Class: Metabolism > Metabolism of terpenoids and polyketides

Reactions
- Chorismate <=> Isochorismate (R01717, EC 5.4.4.2). Catalysed by salicylate biosynthesis isochorismate synthase: BTN_4242.
- Isochorismate => Salicylate. Isochorismate <=> Salicylate + Pyruvate (R06602, EC 4.2.99.21). Catalysed by isochorismate pyruvate lyase: pchB (BTN_4241).

Other genes on the map
- BTN_4235: thiazolinyl imide reductase family protein [K12241]
- BTN_4236: amino acid adenylation domain protein [K12240; EC 6.2.1.69]
- BTN_4237: amino acid adenylation domain protein [K12239; EC 6.2.1.69]
- BTN_4239: AMP-binding enzyme family protein [K12238; EC 6.2.1.61]

Compounds on the reference map, across all species
Citrate; 2,3-Dihydroxybenzoate; 3,4-Dihydroxybenzoate; Chorismate; Spermidine; Salicylate; Isochorismate; 3-Dehydroshikimate; (2S,3S)-2,3-Dihydro-2,3-dihydroxybenzoate; Enterochelin; Vibriobactin; Pyochelin; Yersiniabactin; Mycobactin S; Corynebactin; Myxochelin A; Myxochelin B; 3,4-Dihydroxybenzoyl-[aryl-carrier protein]; (3,4-Dihydroxybenzoyl)adenylate; N-Citryl-spermidine; N1-(3,4-Dihydroxybenzoyl)-N8-citryl spermidine; N8,N'8-Citryl-bis(spermidine); N1-(3,4-Dihydroxybenzoyl)-N8,N'8-citryl-bis(spermidine); Petrobactin

Related pathways
- Phenylalanine, tyrosine and tryptophan biosynthesis
